CTP biosynthesis via de novo pathway in Oceanimonas doudoroffii

Class: Pyrimidine metabolism. Proteins placed by automatic annotation (unreviewed entries).

Sub-pathway: UDP from UMP (UMPK route)
Step 1 of 1: UMP kinase (EC 2.7.4.22). Genes: pyrH (B6S08_10415, A0A233RER0)
  UMP + ATP = UDP + ADP [RHEA:24400]

Sub-pathway: CTP from UDP
Step 2 of 2: CTP synthase (glutamine hydrolyzing) (EC 6.3.4.2). Genes: pyrG (B6S08_08700, A0A233RJH1)
  UTP + L-glutamine + ATP + H2O = CTP + L-glutamate + ADP + phosphate + 2 H(+) [RHEA:26426]
  UTP + NH4(+) + ATP = CTP + ADP + phosphate + 2 H(+) [RHEA:16597]
  L-glutamine + H2O = L-glutamate + NH4(+) [RHEA:15889]
